Ubiquinone and other terpenoid-quinone biosynthesis in Lelliottia amnigena
Subsystem of Lelliottia_amnigena_S13_bc13_testmultiplegenomes (TheMEMOLab/SalmonMicrobialGenomeAtlas_SMGA), a genome-scale metabolic model of Lelliottia amnigena. It holds 22 reactions and 19 genes.

1. oxidoreductase (2OMMBOX)
   2-Octaprenyl-3-methyl-6-methoxy-1,4-benzoquinone + Nicotinamide adenine dinucleotide phosphate - reduced + O2 -> Water + Nicotinamide adenine dinucleotide phosphate + 2-Octaprenyl-3-methyl-5-hydroxy-6-methoxy-1,4-benzoquinone  (cytosol)
   Genes: Lelliottia_amnigena_S13_bc13__testmultiplegenomes.RAST.CDS.2574

2. 3-demethylubiquinone-9 3-o-methyltransferase (DMQMT2)
   S-Adenosyl-L-methionine + 2-Octaprenyl-3-methyl-5-hydroxy-6-methoxy-1,4-benzoquinone <-> S-Adenosyl-L-homocysteine + Ubiquinone-8  (cytosol)
   Genes: (Lelliottia_amnigena_S13_bc13__testmultiplegenomes.RAST.CDS.297 or Lelliottia_amnigena_S13_bc13__testmultiplegenomes.RAST.CDS.298) or (Lelliottia_amnigena_S13_bc13__testmultiplegenomes.RAST.CDS.297 or Lelliottia_amnigena_S13_bc13__testmultiplegenomes.RAST.CDS.298)

3. Chorismate pyruvate lyase (CHRPL), EC 4.1.3.40
   chorismate -> 4-hydroxybenzoate + Pyruvate  (cytosol)
   Genes: Lelliottia_amnigena_S13_bc13__testmultiplegenomes.RAST.CDS.3571

4. Hydroxybenzoate octaprenyltransferase (HBZOPT), EC 2.5.1.39
   4-hydroxybenzoate + all-trans-Octaprenyl diphosphate -> 3-Octaprenyl-4-hydroxybenzoate + Diphosphate  (cytosol)
   Genes: Lelliottia_amnigena_S13_bc13__testmultiplegenomes.RAST.CDS.3570

5. Octaprenyl-hydroxybenzoate decarboxylase (OPHBDC), EC 4.1.1.98
   3-Octaprenyl-4-hydroxybenzoate + proton -> 2-Octaprenylphenol + Carbon dioxide  (cytosol)
   Genes: Lelliottia_amnigena_S13_bc13__testmultiplegenomes.RAST.CDS.4109

6. R04987 (NOPHMO)
   2-Octaprenylphenol + proton + Nicotinamide adenine dinucleotide phosphate - reduced + O2 -> 2-Octaprenyl-6-hydroxyphenol + Water + Nicotinamide adenine dinucleotide phosphate  (cytosol)
   Genes: Lelliottia_amnigena_S13_bc13__testmultiplegenomes.RAST.CDS.4854

7. 2-octaprenyl-6-hydroxyphenol methylase (OHPHM), EC 2.1.1.222
   2-Octaprenyl-6-hydroxyphenol + S-Adenosyl-L-methionine -> 2-Octaprenyl-6-methoxyphenol + S-Adenosyl-L-homocysteine + proton  (cytosol)
   Genes: (Lelliottia_amnigena_S13_bc13__testmultiplegenomes.RAST.CDS.297 or Lelliottia_amnigena_S13_bc13__testmultiplegenomes.RAST.CDS.298) or (Lelliottia_amnigena_S13_bc13__testmultiplegenomes.RAST.CDS.297 or Lelliottia_amnigena_S13_bc13__testmultiplegenomes.RAST.CDS.298)

8. 2-octaprenyl-6-methoxyphenol hydroxylase (anaerobic) (OMPHHX3)
   2-Octaprenyl-6-methoxyphenol + 2 ATP + 3 Water + Nicotinamide adenine dinucleotide -> 2-Octaprenyl-6-methoxy-1,4-benzoquinol + 2 ADP + 3 proton + Nicotinamide adenine dinucleotide - reduced + 2 hydrogenphosphate  (cytosol)

9. 2-Octaprenyl-6-methoxy-benzoquinol methylase (OMBZLM), EC 2.1.1.201
   2-Octaprenyl-6-methoxy-1,4-benzoquinol + S-Adenosyl-L-methionine -> 2-Octaprenyl-3-methyl-6-methoxy- 1,4-benzoquinol + S-Adenosyl-L-homocysteine + proton  (cytosol)
   Genes: Lelliottia_amnigena_S13_bc13__testmultiplegenomes.RAST.CDS.4101

10. 2-Octaprenyl-3-methyl-6-methoxy-1,4-benzoquinol hydroxylase (anaerobic) (OMMBLHX3)
   2-Octaprenyl-3-methyl-6-methoxy- 1,4-benzoquinol + 2 ATP + 3 Water + Nicotinamide adenine dinucleotide -> 2-Octaprenyl-3-methyl-5-hydroxy-6-methoxy-1,4-benzoquinol + 2 ADP + 3 proton + Nicotinamide adenine dinucleotide - reduced + 2 hydrogenphosphate  (cytosol)

11. 3-Dimethylubiquinonol 3-methyltransferase (DMQMT), EC 2.1.1.64
   2-Octaprenyl-3-methyl-5-hydroxy-6-methoxy-1,4-benzoquinol + S-Adenosyl-L-methionine -> S-Adenosyl-L-homocysteine + proton + Ubiquinol-8  (cytosol)
   Genes: Lelliottia_amnigena_S13_bc13__testmultiplegenomes.RAST.CDS.297 or Lelliottia_amnigena_S13_bc13__testmultiplegenomes.RAST.CDS.298

12. rxn03396 (R04989)
   2-Octaprenyl-6-methoxyphenol + Nicotinamide adenine dinucleotide phosphate - reduced + O2 -> 2-Octaprenyl-6-methoxy-1,4-benzoquinone + Water + proton + Nicotinamide adenine dinucleotide phosphate  (cytosol)
   Genes: Lelliottia_amnigena_S13_bc13__testmultiplegenomes.RAST.CDS.4853

13. 2-Octaprenylphenol hydroxylase (anaerobic) (OPHHX3)
   2-Octaprenylphenol + 2 ATP + 3 Water + Nicotinamide adenine dinucleotide -> 2-Octaprenyl-6-hydroxyphenol + 2 ADP + 3 proton + Nicotinamide adenine dinucleotide - reduced + 2 hydrogenphosphate  (cytosol)

14. isochorismate synthase (ICHORS), EC 5.4.4.2
   chorismate <-> Isochorismate  (cytosol)
   Genes: Lelliottia_amnigena_S13_bc13__testmultiplegenomes.RAST.CDS.2652 or (Lelliottia_amnigena_S13_bc13__testmultiplegenomes.RAST.CDS.2652 or Lelliottia_amnigena_S13_bc13__testmultiplegenomes.RAST.CDS.279) or Lelliottia_amnigena_S13_bc13__testmultiplegenomes.RAST.CDS.279 or Lelliottia_amnigena_S13_bc13__testmultiplegenomes.RAST.CDS.2652

15. 2-succinyl-5-enolpyruvyl-6-hydroxy-3-cyclohexene-1-carboxylic-acid synthase (SEPHCHS)
   2-Oxoglutarate + proton + Isochorismate -> 2-Succinyl-5-enolpyruvyl-6-hydroxy-3-cyclohexene-1-carboxylate + Carbon dioxide  (cytosol)
   Genes: Lelliottia_amnigena_S13_bc13__testmultiplegenomes.RAST.CDS.280

16. 2-succinyl-6-hydroxy-2,4-cyclohexadiene-1-carboxylate synthase (SHCHCS3), EC 4.2.99.20
   2-Succinyl-5-enolpyruvyl-6-hydroxy-3-cyclohexene-1-carboxylate -> 2-Succinyl-6-hydroxy-2,4-cyclohexadiene-1-carboxylate + Pyruvate  (cytosol)
   Genes: Lelliottia_amnigena_S13_bc13__testmultiplegenomes.RAST.CDS.281

17. O-succinylbenzoate-CoA synthase (SUCBZS), EC 4.2.1.113
   2-Succinyl-6-hydroxy-2,4-cyclohexadiene-1-carboxylate -> Water + o-Succinylbenzoate  (cytosol)
   Genes: Lelliottia_amnigena_S13_bc13__testmultiplegenomes.RAST.CDS.284

18. o-succinylbenzoate-CoA ligase (SUCBZL), EC 6.2.1.26
   ATP + Coenzyme A + o-Succinylbenzoate -> AMP + Diphosphate + O-Succinylbenzoyl-CoA  (cytosol)
   Genes: Lelliottia_amnigena_S13_bc13__testmultiplegenomes.RAST.CDS.285 or Lelliottia_amnigena_S13_bc13__testmultiplegenomes.RAST.CDS.286

19. 1,4-dihydroxy-2-naphthoyl-CoA synthase (DHNAS)
   proton + O-Succinylbenzoyl-CoA -> 1,4-Dihydroxy-2-naphthoyl-CoA + Water  (cytosol)
   Genes: Lelliottia_amnigena_S13_bc13__testmultiplegenomes.RAST.CDS.283 or Lelliottia_amnigena_S13_bc13__testmultiplegenomes.RAST.CDS.282

20. naphthoate synthase (NPHS), EC 4.1.3.36
   O-Succinylbenzoyl-CoA -> Coenzyme A + 1,4-Dihydroxy-2-naphthoate  (cytosol)
   Genes: Lelliottia_amnigena_S13_bc13__testmultiplegenomes.RAST.CDS.283 or Lelliottia_amnigena_S13_bc13__testmultiplegenomes.RAST.CDS.282

21. 1,4-dihydroxy-2-naphthoate octaprenyltransferase (DHNAOT4), EC 2.5.1.74
   1,4-Dihydroxy-2-naphthoate + proton + all-trans-Octaprenyl diphosphate -> 2-Demethylmenaquinol 8 + Carbon dioxide + Diphosphate  (cytosol)
   Genes: Lelliottia_amnigena_S13_bc13__testmultiplegenomes.RAST.CDS.4002

22. S-adenosylmethione:2-demthylmenaquinole methyltransferase (menaquinone 8) (AMMQLT8), EC 2.1.1.163
   2-Demethylmenaquinol 8 + S-Adenosyl-L-methionine -> S-Adenosyl-L-homocysteine + proton + Menaquinol 8  (cytosol)
   Genes: Lelliottia_amnigena_S13_bc13__testmultiplegenomes.RAST.CDS.4101

Genes: Lelliottia_amnigena_S13_bc13__testmultiplegenomes.RAST.CDS.2574, Lelliottia_amnigena_S13_bc13__testmultiplegenomes.RAST.CDS.4101, Lelliottia_amnigena_S13_bc13__testmultiplegenomes.RAST.CDS.3571, Lelliottia_amnigena_S13_bc13__testmultiplegenomes.RAST.CDS.4002, Lelliottia_amnigena_S13_bc13__testmultiplegenomes.RAST.CDS.283, Lelliottia_amnigena_S13_bc13__testmultiplegenomes.RAST.CDS.282, Lelliottia_amnigena_S13_bc13__testmultiplegenomes.RAST.CDS.297, Lelliottia_amnigena_S13_bc13__testmultiplegenomes.RAST.CDS.298, Lelliottia_amnigena_S13_bc13__testmultiplegenomes.RAST.CDS.3570, Lelliottia_amnigena_S13_bc13__testmultiplegenomes.RAST.CDS.2652, Lelliottia_amnigena_S13_bc13__testmultiplegenomes.RAST.CDS.279, Lelliottia_amnigena_S13_bc13__testmultiplegenomes.RAST.CDS.4854, Lelliottia_amnigena_S13_bc13__testmultiplegenomes.RAST.CDS.4109, Lelliottia_amnigena_S13_bc13__testmultiplegenomes.RAST.CDS.4853, Lelliottia_amnigena_S13_bc13__testmultiplegenomes.RAST.CDS.280, Lelliottia_amnigena_S13_bc13__testmultiplegenomes.RAST.CDS.281, Lelliottia_amnigena_S13_bc13__testmultiplegenomes.RAST.CDS.285, Lelliottia_amnigena_S13_bc13__testmultiplegenomes.RAST.CDS.286, Lelliottia_amnigena_S13_bc13__testmultiplegenomes.RAST.CDS.284